AMP biosynthesis via salvage pathway in Arsukibacterium ikkense

Class: Purine metabolism. Proteins placed by automatic annotation (unreviewed entries).

Sub-pathway: AMP from ADP
Step 1 of 1: adenylate kinase (EC 2.7.4.3). Genes: adk (WG68_01865, A0A0M2V9V8)
  AMP + ATP = 2 ADP [RHEA:12973]

Sub-pathway: AMP from adenine
Step 1 of 1: adenine phosphoribosyltransferase (EC 2.4.2.7). Genes: apt (WG68_01835, A0A0M2VCS1)
  AMP + diphosphate = 5-phospho-alpha-D-ribose 1-diphosphate + adenine [RHEA:16609]
